A KEGG organism pathway
Organism: Escherichia coli BL21(DE3) (Prokaryotes > Bacteria > Enterobacteria > Escherichia)
Projected from a reference pathway through KEGG orthologs, so not all of it need apply to this organism.

Reaction sequence 1
Step 1: L-Lysine => Cadaverine. L-Lysine <=> Cadaverine + CO2 (R00462, EC 4.1.1.18). Catalysed by lysine decarboxylase: ldcC (B21_00183), cadA (B21_03964).
Step 2: Cadaverine => 5-Aminopentanal. Cadaverine + 2-Oxoglutarate <=> 5-Aminopentanal + L-Glutamate (R12214, EC 2.6.1.82). Catalysed by putrescine aminotransferase: ygjG (B21_02892).
Step 3: 5-Aminopentanal => 5-Aminopentanoate. 5-Aminopentanal + NAD+ + H2O <=> 5-Aminopentanoate + NADH + H+ (R12215, EC 1.2.1.19). Catalysed by aminobutyraldehyde dehydrogenase: ydcW (B21_01412).
Step 4: 5-Aminopentanoate <=> 5-Oxopentanoate. 5-Aminopentanoate + 2-Oxoglutarate <=> 5-Oxopentanoate + L-Glutamate (R02274, EC 2.6.1.48). Catalysed by 4-aminobutyrate aminotransferase / (S)-3-amino-2-methylpropionate transaminase / 5-aminovalerate transaminase: gabT (B21_02482).
Step 5: 5-Oxopentanoate <=> Glutarate. 5-Oxopentanoate + NAD+ + H2O <=> Glutarate + NADH + H+ (R02401, EC 1.2.1.20). Catalysed by succinate-semialdehyde dehydrogenase / glutarate-semialdehyde dehydrogenase: gabD (B21_02481).
Step 6: Glutarate + 2-Oxoglutarate => (S)-2-Hydroxyglutarate + Succinate. Glutarate + 2-Oxoglutarate + Oxygen <=> (S)-2-Hydroxyglutarate + Succinate + CO2 (R12216, EC 1.14.11.64). Catalysed by glutarate dioxygenase: csiD (B21_02479).
Step 7: (S)-2-Hydroxyglutarate => 2-Oxoglutarate. (S)-2-Hydroxyglutarate + Quinone <=> 2-Oxoglutarate + Hydroquinone (R12217, EC 1.1.5.13). Catalysed by (S)-2-hydroxyglutarate dehydrogenase: lhgO (B21_02480).

Reaction sequence 2 (genes listed for only part of it)
Step 1: L-Lysine => 5-Aminopentanamide. Reaction R00449. No gene is listed for this step.
Step 2: 5-Aminopentanamide => 5-Aminopentanoate. Reaction R02273. No gene is listed for this step.
Step 3: 5-Aminopentanoate <=> 5-Oxopentanoate. Reaction R02274 (gabT), as in step 4 of reaction sequence 1.
Step 4: 5-Oxopentanoate <=> Glutarate. Reaction R02401 (gabD), as in step 5 of reaction sequence 1.
Step 5: Glutarate + 2-Oxoglutarate => (S)-2-Hydroxyglutarate + Succinate. Reaction R12216 (csiD), as in step 6 of reaction sequence 1.
Step 6: (S)-2-Hydroxyglutarate => 2-Oxoglutarate. Reaction R12217 (lhgO), as in step 7 of reaction sequence 1.
Step 7: From the product of step 4: Glutarate => Glutaryl-CoA. Reaction R13035. No gene is listed for this step.
Step 8: Glutaryl-CoA => Crotonoyl-CoA. Reaction R02488. No gene is listed for this step.
Step 9: Crotonoyl-CoA => (S)-3-Hydroxybutanoyl-CoA. (S)-3-Hydroxybutanoyl-CoA <=> Crotonoyl-CoA + H2O (R03026, EC 4.2.1.17). Catalysed by 3-hydroxyacyl-CoA dehydrogenase / enoyl-CoA hydratase / 3-hydroxybutyryl-CoA epimerase: fadJ (B21_02226); 3-hydroxyacyl-CoA dehydrogenase / enoyl-CoA hydratase / 3-hydroxybutyryl-CoA epimerase / enoyl-CoA isomerase: fadB (B21_03686).
Step 10: (S)-3-Hydroxybutanoyl-CoA <=> Acetoacetyl-CoA. (S)-3-Hydroxybutanoyl-CoA + NAD+ <=> Acetoacetyl-CoA + NADH + H+ (R01975, EC 1.1.1.35). Catalysed by 3-hydroxyacyl-CoA dehydrogenase / enoyl-CoA hydratase / 3-hydroxybutyryl-CoA epimerase: fadJ; 3-hydroxyacyl-CoA dehydrogenase / enoyl-CoA hydratase / 3-hydroxybutyryl-CoA epimerase / enoyl-CoA isomerase: fadB.
Step 11: Acetoacetyl-CoA => Acetyl-CoA. 2 Acetyl-CoA <=> CoA + Acetoacetyl-CoA (R00238, EC 2.3.1.9). Catalysed by acetyl-CoA C-acetyltransferase: atoB (B21_02110), yqeF (B21_02655).

Further reactions
- L-Lysine <=> D-Lysine (R00460, EC 5.1.1.10). Catalysed by amino-acid racemase: ygeA (B21_02649).
- 2-Oxoadipate => (R)-2-Hydroxyglutarate. 2-Oxoadipate + Oxygen <=> (R)-2-Hydroxyglutarate + CO2 (R13011, EC 1.13.11.93). Catalysed by 2-oxoadipate dioxygenase/decarboxylase: ydcJ (B21_01392).
- (R)-2-Hydroxyglutarate <=> 2-Oxoglutarate (R13036, EC 1.1.-.-). Catalysed by (R)-2-hydroxyglutarate dehydrogenase: ydiJ (B21_01645).
- [Dihydrolipoyllysine-residue succinyltransferase] S-glutaryldihydrolipoyllysine => Glutaryl-CoA. Glutaryl-CoA + Enzyme N6-(dihydrolipoyl)lysine <=> CoA + [Dihydrolipoyllysine-residue succinyltransferase] S-glutaryldihydrolipoyllysine (R02571, EC 2.3.1.61). Catalysed by 2-oxoglutarate dehydrogenase E2 component (dihydrolipoamide succinyltransferase): sucB (B21_00675).
- Enzyme N6-(dihydrolipoyl)lysine => Enzyme N6-(lipoyl)lysine. Enzyme N6-(dihydrolipoyl)lysine + NAD+ <=> Enzyme N6-(lipoyl)lysine + NADH + H+ (R07618, EC 1.8.1.4). Catalysed by dihydrolipoyl dehydrogenase: lpd (B21_00114).
- Acetoacetate + Butanoyl-CoA => Acetoacetyl-CoA. Butanoyl-CoA + Acetoacetate <=> Butanoic acid + Acetoacetyl-CoA (R01365, EC 2.8.3.9). Catalysed by acetate CoA/acetoacetate CoA-transferase alpha subunit: atoD (B21_02107); acetate CoA/acetoacetate CoA-transferase beta subunit: atoA (B21_02108).

Compounds on the reference map, across all species
Acetyl-CoA; 2-Oxoglutarate; Glycine; Succinate; L-Lysine; Thiamin diphosphate; Butanoyl-CoA; Acetoacetate; 2-Oxoadipate; Acetoacetyl-CoA; L-Pipecolate; 5-Aminopentanoate; N6-(L-1,3-Dicarboxypropyl)-L-lysine; (S)-2,3,4,5-Tetrahydropyridine-2-carboxylate; Carnitine; Glutarate; Glutaryl-CoA; D-Lysine; Crotonoyl-CoA; L-2-Aminoadipate; 5-Aminopentanamide; (R)-2-Hydroxyglutarate; (3S)-3,6-Diaminohexanoate; (S)-3-Hydroxybutanoyl-CoA; 4-Trimethylammoniobutanal; 4-Trimethylammoniobutanoate; (3S,5S)-3,5-Diaminohexanoate; Procollagen 5-hydroxy-L-lysine; (3S)-3-Hydroxy-N6,N6,N6-trimethyl-L-lysine; Cadaverine; Protein lysine; N6-Acetyl-L-lysine; 5-Acetamidopentanoate; (S)-2-Hydroxyglutarate; 6-Amino-2-oxohexanoate; 5-Oxopentanoate; 5-Phosphooxy-L-lysine; (S)-5-Amino-3-oxohexanoic acid; N6,N6,N6-Trimethyl-L-lysine; D-Lysopine; L-2-Aminoadipate 6-semialdehyde; Delta1-Piperideine-2-carboxylate; 5-(D-Galactosyloxy)-L-lysine-procollagen; (2R,5S)-2,5-Diaminohexanoate; L-3-Aminobutyryl-CoA; Protein N6-methyl-L-lysine; Protein N6,N6-dimethyl-L-lysine; Protein N6,N6,N6-trimethyl-L-lysine; 6-Acetamido-2-oxohexanoate; 2-Amino-5-oxohexanoate; [Dihydrolipoyllysine-residue succinyltransferase] S-glutaryldihydrolipoyllysine; 5-Aminopentanal; Enzyme N6-(lipoyl)lysine; Enzyme N6-(dihydrolipoyl)lysine; L-Hydroxylysine; 4-Carboxy-1-hydroxybutyryl-ThPP

The pathway described above: Lysine degradation - Escherichia coli BL21(DE3)
KEGG pathway ebe00310
Class: Metabolism > Amino acid metabolism

Modules complete in this genome
- Lysine degradation, bacteria, L-lysine => succinate (M00956)

Related pathways
- Citrate cycle (TCA cycle); Lysine biosynthesis; Biotin metabolism
